# Foxb2
Organism: Rattus norvegicus (translated from human by orthology)
Evidence: text mining, prediction, high-throughput screens or automatic expansion of pathway diagrams; not curated as such by hand
Identifier: A0A0G2K7J9

Text-mined or predicted regulation:
1. Transcription factors without a cited paper, each regulates transcription of Foxb2: A0A8I5ZMQ8, A6IHU9, Egr1, Foxa1, Prdm14, Tfap2c [PAZAR, DoRothEA confidence D]; A0A8I6AEB9, Hes1 [ReMap, DoRothEA confidence D]; Suz12 [ENCODE-proximal]